Chromatin organisation > nucleosome remodeling > other chromatin remodeling activities > SMARCAL1-like group > chromatin remodeling factor (SMARCAL1)
Olea europaea, MapMan bin assignment (PLAZA 5.0)

Identifier: 12.4.8.4.1
Parent bin: Chromatin organisation > nucleosome remodeling > other chromatin remodeling activities > SMARCAL1-like group

Genes assigned to this bin (2):
- Oeu032214.1
- Oeu032215.1
